# Salmonella infection - Parus major (Great Tit)
KEGG pathway pmaj05132
Organism: Parus major (Great Tit) (Eukaryotes > Animals > Birds > Passeriformes)
Derived from the reference map by orthology, which does not show that the pathway is active here.
Class: Human Diseases > Infectious disease: bacterial

## Interactions and regulation (reference wiring, genes placed by orthology)
* Key: -> activation, -| inhibition, => induced expression, =| repressed expression, --- binding, -+- dissociation, ..> indirect effect, -/- lost interaction, ... state change.
* RAB5A/RAB5C --- PIK3C3
* RAB7A/RAB7B --- RILP
* RILP --- the complex of DYNC1H1 group (DYNC1H1, DYNC2H1, DYNC1I1, DYNC1I2, DYNC1LI1, DYNC1LI2, DYNC2LI1, DYNLL1, DYNLL2, DYNLRB1, DYNLT1, DYNLT3) + DCTN1 group (DCTN1, DCTN2, DCTN3, DCTN4, DCTN5, DCTN6, ACTR1A, ACTR10)
* the complex of DYNC1H1 group + DCTN1 group --- the complex of TUBAL3 group (TUBAL3, TUBA8, TUBA4A, TUBA3C, 107198580 [TUBA], 107198581 [TUBA], 107214939 [TUBA]) + TUBB6 group (TUBB6, TUBB3, TUBB4B, TUBB1, 107199604 [TUBB], 107215877 [TUBB])
* RAB7A/RAB7B --- FYCO1
* FYCO1 --- KIF5B group (KIF5B, KIF5C, KLC4, KLC1)
* KIF5B group --- the complex of TUBAL3 group + TUBB6 group
* ARL8B/ARL8A/107205066 [ARL8] --- PLEKHM2
* PLEKHM2 -> KIF5B group
* the complex of EXOC7 + EXOC2 + EXOC5 --- EXOC4
* PLEKHM2 -| RAB9A/RAB9B
* RAB9A/RAB9B -> M6PR (indirect effect)
* RAB9A/RAB9B --- GCC2
* PFN1/PFN2 -> ACTB/ACTG1/107209164 [ACTB_G1] (indirect effect)
* ANXA2 --- 107199223 [AHNAK]/107206296 [AHNAK]
* 107199223 [AHNAK]/107206296 [AHNAK] --- ACTB/ACTG1/107209164 [ACTB_G1]
* RALA -> the complex of EXOC2 + EXOC4 + EXOC5
* ARHGEF26 -> RHOG/107203943 [RHOG]
* RHOG/107203943 [RHOG] -> ELMO1/ELMO2
* CDC42 -> NOD1; PAK1 group (PAK1, PAK3, 107198751 [PAK3], 107215871 [PAK3]) (indirect effect)
* PAK1 group -> MYO6; RAF1 (phosphorylation)
* MYO6 -> PIK3CA group (PIK3CA, PIK3CB, PIK3CD, PIK3CG, PIK3C2G, PIK3C2A, PIK3C2B) (indirect effect)
* PIK3CA group is linked to CYTH4/CYTH3/CYTH1 via Phosphatidylinositol-3,4,5-trisphosphate
* PIK3CA group is linked to SNX18/SNX9/SNX33 via 1-Phosphatidyl-1D-myo-inositol 3,4-bisphosphate
* SNX18/SNX9/SNX33 -> WASL (indirect effect)
* CYTH4/CYTH3/CYTH1 -> ARF6
* ARF6 -> ARF1
* ARF1 -> the complex of WASF3/107204031 [WASF3] + ABI1 + BRK1 + NCKAP1 + CYFIP1/CYFIP2
* the complex of WASF3/107204031 [WASF3] + ABI1 + BRK1 + NCKAP1 + CYFIP1/CYFIP2 -> ACTR2 group (ACTR2, ACTR3, ACTR3B, ARPC5, ARPC5L, ARPC4, ARPC3, ARPC1A, ARPC1B, ARPC2)
* ACTR2 group -> ACTB/ACTG1/107209164 [ACTB_G1]
* RAF1 -> MAP2K1/MAP2K2 (phosphorylation)
* MAP2K1/MAP2K2 -> MAPK1 (phosphorylation)
* MAPK1 -> FOS/JUN
* FOS/JUN => 107213896 [IL1B]; IL6; 107203241 [IL8]/107203242 [IL8]/107203243 [IL8]
* NOD1 -> RIPK2/107209761 [RIPK2]
* RIPK2/107209761 [RIPK2] -> NFKB1 (indirect effect)
* NFKB1 => 107213896 [IL1B]; IL6; 107203241 [IL8]/107203242 [IL8]/107203243 [IL8]
* RHOA -> ROCK2
* RHOA -> NOD1 (indirect effect)
* ROCK2 -> FHOD1; MYL2 group (MYL2, MYL9, MYL10, 107200345 [MYL12], 107200346 [MYL12]) (phosphorylation)
* RAC1 -> NOD1; PAK1 group (indirect effect)
* RAC1 -> the complex of WASF3/107204031 [WASF3] + ABI1 + BRK1 + NCKAP1 + CYFIP1/CYFIP2
* HSP90AB1/HSP90AA1/HSP90B1 -> RIPK2/107209761 [RIPK2]
* CSE1L -> KPNA1/KPNA4/KPNA3
* KPNA1/KPNA4/KPNA3 -> NFKB1
* the complex of LY96 + TLR4 -> the complex of MYD88 + TIRAP
* the complex of MYD88 + TIRAP -> IRAK4
* IRAK4 -> TRAF6
* TRAF6 -> the complex of MAP3K7 + TAB1/TAB2/TAB3
* the complex of MAP3K7 + TAB1/TAB2/TAB3 -> the complex of IKBKB + CHUK + IKBKG; MAP2K3/MAP2K6; MAP2K4/MAP2K7 (phosphorylation)
* the complex of IKBKB + CHUK + IKBKG -> NFKBIA; RPS3 (phosphorylation)
* NFKBIA -+- NFKB1
* RPS3 -> NFKB1
* MAP2K4/MAP2K7 -> MAPK10/MAPK8/MAPK9 (phosphorylation)
* MAPK10/MAPK8/MAPK9 -> FOS/JUN (phosphorylation)
* MAP2K3/MAP2K6 -> MAPK1; MAPK12 group (MAPK12, MAPK11, MAPK13, MAPK14) (phosphorylation)
* MAPK12 group -> FOS/JUN
* the complex of TLR2 + 107203189 [TLR6] -> the complex of MYD88 + TIRAP
* the complex of MYD88 + TIRAP -> IRAK4
* the complex of SKP1 + FBXO22 -> NFKBIA (ubiquitination)
* TLR5 -> MYD88
* MYD88 -> IRAK4
* HRAS -> RAF1
* CTNNB1 -> TCF7 group (TCF7, TCF7L1, TCF7L2, LEF1)
* TCF7 group => MYC
* TNFRSF1A -> the complex of TRADD + TRAF2 + RIPK1 + 107210777 [BIRC2_3]
* the complex of TRADD + TRAF2 + RIPK1 + 107210777 [BIRC2_3] -> the complex of MAP3K7 + TAB1/TAB2/TAB3; FADD
* FADD -> CASP8/117244691 [CASP8]
* CASP8/117244691 [CASP8] -> CASP3; CASP7
* GAPDH -> the complex of TRADD + TRAF2 + RIPK1 + 107210777 [BIRC2_3]
* RHOB/RHOH -> AKT3/AKT1 (indirect effect)
* AKT3/AKT1 -| CASP3 (indirect effect)
* TRAF6 -| BCL2 (indirect effect)
* TRAF6 -> BAX/BAK1 (indirect effect)
* BAX/BAK1 -> 107200910 [CYC] (indirect effect)
* TNFSF10 -> 107205625 [TNFRSF10A_B]/107213952 [TNFRSF10A_B]
* 107205625 [TNFRSF10A_B]/107213952 [TNFRSF10A_B] -> FADD

## Genes
* PODXL (107204363): podocalyxin isoform X1 [K06817]
* PTPRC (107208319): receptor-type tyrosine-protein phosphatase C isoform X1 [K06478; EC 3.1.3.48]
* RAB5A (107200272): ras-related protein Rab-5A [K07887]
* RAB5C (107215163): ras-related protein Rab-5C [K07889]
* PIK3C3 (107216245): phosphatidylinositol 3-kinase catalytic subunit type 3 isoform X2 [K00914; EC 2.7.1.137]
* RAB7A (107210366): ras-related protein Rab-7a [K07897; EC 3.6.5.2]
* RAB7B (107214817): ras-related protein Rab-7b isoform X1 [K07898]
* PLEKHM1 (107215299): pleckstrin homology domain-containing family M member 1 isoform X1 [K23282]
* VPS11 (107214331): vacuolar protein sorting-associated protein 11 homolog isoform X1 [K20179]
* VPS18 (107206343): vacuolar protein sorting-associated protein 18 homolog [K20181]
* VPS33A (107211770): vacuolar protein sorting-associated protein 33A isoform X1 [K20182]
* VPS39 (107206142): vam6/Vps39-like protein isoform X1 [K20183]
* VPS41 (107200215): vacuolar protein sorting-associated protein 41 homolog isoform X1 [K20184]
* RILP (107212953): rab-interacting lysosomal protein isoform X1 [K13883]
* DYNC1H1 (107205958): cytoplasmic dynein 1 heavy chain 1 [K10413]
* DYNC2H1 (107205077): cytoplasmic dynein 2 heavy chain 1 isoform X1 [K10414]
* DYNC1I1 (107199871): cytoplasmic dynein 1 intermediate chain 1 isoform X1 [K10415]
* DYNC1I2 (107207416): cytoplasmic dynein 1 intermediate chain 2 isoform X2 [K10415]
* DYNC1LI1 (107200061): cytoplasmic dynein 1 light intermediate chain 1 [K10416]
* DYNC1LI2 (107209661): cytoplasmic dynein 1 light intermediate chain 2 [K10416]
* DYNC2LI1 (107202227): cytoplasmic dynein 2 light intermediate chain 1 isoform X1 [K10417]
* DYNLL1 (107211626): dynein light chain 1, cytoplasmic isoform X1 [K10418]
* DYNLL2 (107212918): dynein light chain 2, cytoplasmic isoform X1 [K10418]
* DYNLRB1 (107213422): dynein light chain roadblock-type 1 isoform X2 [K10419]
* DYNLT1 (107201095): dynein light chain Tctex-type 1 [K10420]
* DYNLT3 (107212756): dynein light chain Tctex-type 3 [K10420]
* DCTN1 (107198920): dynactin subunit 1 [K04648]
* DCTN2 (107199031): dynactin subunit 2 isoform X3 [K10424]
* DCTN3 (107198477): dynactin subunit 3 [K10425]
* DCTN4 (107210873): dynactin subunit 4 isoform X1 [K10426]
* DCTN5 (107211418): dynactin subunit 5 [K10427]
* DCTN6 (107203143): dynactin subunit 6 isoform X1 [K10428]
* ACTR1A (107206884): alpha-centractin [K16575]
* ACTR10 (107206349): actin-related protein 10 [K16576]
* 107198580: tubulin alpha-1C chain-like [K07374]
* 107198581: tubulin alpha-1B chain-like [K07374]
* TUBAL3 (107204161): tubulin alpha chain-like 3 [K07374]
* TUBA8 (107204967): tubulin alpha-8 chain [K07374]
* TUBA4A (107207622): tubulin alpha-4A chain isoform X1 [K07374]
* TUBA3C (107209044): tubulin alpha-3C chain [K07374]
* 107214939: tubulin alpha-8 chain [K07374]
* 107199604: tubulin beta chain-like [K07375]
* TUBB6 (107200217): tubulin beta-6 chain [K07375]
* TUBB3 (107209605): tubulin beta-3 chain [K07375]
* TUBB4B (107212149): tubulin beta-4B chain isoform X1 [K07375]
* TUBB1 (107213247): tubulin beta-1 chain isoform X1 [K07375]
* 107215877: tubulin beta-1 chain-like [K07375]
* FYCO1 (107200289): FYVE and coiled-coil domain-containing protein 1 isoform X1 [K21954]
* 107205066: ADP-ribosylation factor-like protein 8B [K07955]
* ARL8B (107210384): ADP-ribosylation factor-like protein 8B isoform X1 [K07955]
* ARL8A (107215005): ADP-ribosylation factor-like protein 8A [K07955]
* PLEKHM2 (107213542): pleckstrin homology domain-containing family M member 2 isoform X3 [K15348]
* KIF5B (107200495): kinesin-1 heavy chain isoform X1 [K10396; EC 5.6.1.3]
* KIF5C (107207534): kinesin heavy chain [K10396; EC 5.6.1.3]
* KLC4 (107202183): kinesin light chain 4 isoform X1 [K10407]
* KLC1 (107205847): kinesin light chain 1 isoform X1 [K10407]
* ACBD3 (107202419): Golgi resident protein GCP60 [K23935]
* RHOA (107210352): transforming protein RhoA [K04513]
* M6PR (107200715): cation-dependent mannose-6-phosphate receptor [K10089]
* RAB9A (107201110): ras-related protein Rab-9A [K07899]
* RAB9B (107203780): ras-related protein Rab-9B [K07900]
* GCC2 (107208710): GRIP and coiled-coil domain-containing protein 2 [K20282]
* PFN1 (107198970): profilin-1 [K05759]
* PFN2 (107208818): profilin-2 [K05759]
* EXOC7 (107212519): exocyst complex component 7 isoform X1 [K07195]
* EXOC5 (107206202): exocyst complex component 5 isoform X1 [K19984]
* EXOC4 (107204461): exocyst complex component 4 isoform X1 [K06111]
* EXOC2 (107200444): exocyst complex component 2 [K17637]
* RALA (107200682): ras-related protein Ral-A [K07834]
* 107209164: actin, cytoplasmic type 5 [K05692]
* ACTB (107211173): actin, cytoplasmic 1 [K05692]
* ACTG1 (107212453): actin, cytoplasmic 2 [K05692]
* ANXA2 (107209287): annexin A2 [K17092]
* 107199223: neuroblast differentiation-associated protein AHNAK [K23934]
* 107206296: protein AHNAK2 isoform X1 [K23934]
* RHOJ (107206201): rho-related GTP-binding protein RhoJ [K07864]
* ARHGEF26 (107208602): rho guanine nucleotide exchange factor 26 [K13744]
* RHOG (107199771): rho-related GTP-binding protein RhoG [K07863]
* 107203943: rho-related GTP-binding protein RhoG-like [K07863]
* ELMO1 (107200538): engulfment and cell motility protein 1 isoform X1 [K12366]
* ELMO2 (107213390): engulfment and cell motility protein 2 isoform X1 [K18985]
* ROCK2 (107201732): rho-associated protein kinase 2 isoform X4 [K17388; EC 2.7.11.39]
* MYL2 (107211518): myosin regulatory light chain 2, ventricular/cardiac muscle isoform [K10351]
* MYL9 (107213424): myosin regulatory light polypeptide 9 [K12755]
* MYL10 (107213032): myosin regulatory light chain 10 isoform X1 [K12756]
* 107200345: myosin regulatory light chain 2, smooth muscle minor isoform isoform X1 [K12757]
* 107200346: myosin regulatory light chain 2, smooth muscle minor isoform [K12757]
* FHOD1 (107209833): FH1/FH2 domain-containing protein 1 [K23938]
* CDC42 (107213677): cell division control protein 42 homolog isoform X1 [K04393]
* RAC1 (107211176): ras-related C3 botulinum toxin substrate 1 isoform X1 [K04392]
* NCKAP1 (107207527): nck-associated protein 1 isoform X1 [K05750]
* CYFIP1 (107204746): cytoplasmic FMR1-interacting protein 1 isoform X1 [K05749]
* CYFIP2 (107210775): cytoplasmic FMR1-interacting protein 2 isoform X1 [K05749]
* ABI1 (107199705): abl interactor 1 isoform X1 [K23649]
* BRK1 (107210280): protein BRICK1 [K05752]
* 107204031: wiskott-Aldrich syndrome protein family member 3-like [K06083]
* WASF3 (107212765): wiskott-Aldrich syndrome protein family member 3 isoform X1 [K06083]
* ACTR2 (107201579): actin-related protein 2 isoform X1 [K17260]
* ACTR3 (107207659): actin-related protein 3 [K18584]
* ACTR3B (107216402): actin-related protein 3B [K18584]
* ARPC1A (107211257): actin-related protein 2/3 complex subunit 1A [K05757]
* ARPC1B (107211417): actin-related protein 2/3 complex subunit 1B [K05757]
* ARPC2 (107207508): actin-related protein 2/3 complex subunit 2 [K05758]
* ARPC3 (107211878): actin-related protein 2/3 complex subunit 3 [K05756]
* ARPC4 (107210226): actin-related protein 2/3 complex subunit 4 [K05755]
* ARPC5 (107207936): actin-related protein 2/3 complex subunit 5 [K05754]
* ARPC5L (107212123): actin-related protein 2/3 complex subunit 5-like protein [K05754]
* PAK1 (107200206): serine/threonine-protein kinase PAK 1 [K04409; EC 2.7.11.1]
* 107198751: serine/threonine-protein kinase PAK 3 isoform X1 [K05733; EC 2.7.11.1]
* PAK3 (107203819): serine/threonine-protein kinase PAK 3 isoform X1 [K05733; EC 2.7.11.1]
* 107215871: serine/threonine-protein kinase PAK 1-like [K05733; EC 2.7.11.1]
* MYO6 (107201914): unconventional myosin-VI isoform X1 [K10358]
* PIK3CA (107208827): phosphatidylinositol 4,5-bisphosphate 3-kinase catalytic subunit alpha isoform isoform X1 [K00922; EC 2.7.1.153]
* PIK3CB (107208852): phosphatidylinositol 4,5-bisphosphate 3-kinase catalytic subunit beta isoform [K00922; EC 2.7.1.153]
* PIK3CD (107213667): phosphatidylinositol 4,5-bisphosphate 3-kinase catalytic subunit delta isoform [K00922; EC 2.7.1.153]
* PIK3CG (107204901): phosphatidylinositol 4,5-bisphosphate 3-kinase catalytic subunit gamma isoform [K21289; EC 2.7.1.153]
* PIK3C2G (107205187): phosphatidylinositol 4-phosphate 3-kinase C2 domain-containing subunit gamma [K00923; EC 2.7.1.154]
* PIK3C2A (107205946): phosphatidylinositol 4-phosphate 3-kinase C2 domain-containing subunit alpha isoform X1 [K00923; EC 2.7.1.154]
* PIK3C2B (107214772): phosphatidylinositol 4-phosphate 3-kinase C2 domain-containing subunit beta [K00923; EC 2.7.1.154]
* CYTH4 (107205175): cytohesin-4 isoform X2 [K18441]
* CYTH3 (107211069): cytohesin-3 isoform X1 [K18441]
* CYTH1 (107212577): cytohesin-1 isoform X2 [K18441]
* ARF6 (107206398): ADP-ribosylation factor 6 [K07941]
* ARF1 (107200356): ADP-ribosylation factor 1 [K07937]
* SNX18 (107198382): sorting nexin-18 [K17923]
* SNX9 (107202104): sorting nexin-9 isoform X1 [K17923]
* SNX33 (107209431): sorting nexin-33 isoform X1 [K17923]
* WASL (107204603): neural Wiskott-Aldrich syndrome protein isoform X1 [K23612]
* 107203189: toll-like receptor 6 [K10169]
* TLR2 (107202976): toll-like receptor 2 isoform X2 [K10159]
* TIRAP (107214435): toll/interleukin-1 receptor domain-containing adapter protein isoform X1 [K05403]
* MYD88 (107200823): myeloid differentiation primary response protein MyD88 isoform X1 [K04729]
* TLR4 (107211898): toll-like receptor 4 [K10160]
* LY96 (107200169): lymphocyte antigen 96 isoform X1 [K05400]
* TLR5 (107201155): toll-like receptor 5 [K10168]
* IRAK4 (107204545): interleukin-1 receptor-associated kinase 4 isoform X1 [K04733; EC 2.7.11.1]
* TRAF6 (107206210): TNF receptor-associated factor 6 [K03175; EC 2.3.2.27]
* MAP3K7 (107201717): mitogen-activated protein kinase kinase kinase 7 isoform X1 [K04427; EC 2.7.11.25]
* TAB1 (107204714): TGF-beta-activated kinase 1 and MAP3K7-binding protein 1 isoform X1 [K04403]
* TAB2 (107202278): TGF-beta-activated kinase 1 and MAP3K7-binding protein 2 [K04404]
* TAB3 (107209790): TGF-beta-activated kinase 1 and MAP3K7-binding protein 3 isoform X1 [K12793]
* IKBKG (107198881): NF-kappa-B essential modulator isoform X1 [K07210]
* CHUK (107206726): inhibitor of nuclear factor kappa-B kinase subunit alpha [K04467; EC 2.7.11.10]
* IKBKB (107213912): inhibitor of nuclear factor kappa-B kinase subunit beta isoform X1 [K07209; EC 2.7.11.10]
* NFKBIA (107205249): NF-kappa-B inhibitor alpha [K04734]
* NFKB1 (107202925): nuclear factor NF-kappa-B p105 subunit isoform X1 [K02580]
* NOD1 (107200348): nucleotide-binding oligomerization domain-containing protein 1 isoform X1 [K08727]
* HSP90AB1 (107201565): LOW QUALITY PROTEIN: heat shock protein HSP 90-beta [K04079]
* HSP90AA1 (107205963): heat shock protein HSP 90-alpha [K04079]
* HSP90B1 (107204444): endoplasmin [K09487]
* RIPK2 (107200811): receptor-interacting serine/threonine-protein kinase 2 isoform X3 [K08846; EC 2.7.11.1]
* 107209761: receptor-interacting serine/threonine-protein kinase 2-like isoform X1 [K08846; EC 2.7.11.1]
* CSE1L (107213375): exportin-2 [K18423]
* KPNA1 (107205983): importin subunit alpha-5 [K23940]
* KPNA4 (107208683): importin subunit alpha-3 isoform X1 [K23583]
* KPNA3 (107208782): importin subunit alpha-4 isoform X1 [K23583]
* RPS3 (107212158): 40S ribosomal protein S3 [K02985]
* HRAS (107205559): GTPase HRas [K02833]
* RAF1 (107210130): RAF proto-oncogene serine/threonine-protein kinase isoform X1 [K04366; EC 2.7.11.1]
* MAP2K1 (107209483): dual specificity mitogen-activated protein kinase kinase 1 [K04368; EC 2.7.12.2]
* MAP2K2 (107215477): dual specificity mitogen-activated protein kinase kinase 2 [K04369; EC 2.7.12.2]
* MAPK1 (107211727): mitogen-activated protein kinase 1 [K04371; EC 2.7.11.24]
* MAP2K3 (107211348): dual specificity mitogen-activated protein kinase kinase 3 isoform X1 [K04432; EC 2.7.12.2]
* MAP2K6 (107212284): dual specificity mitogen-activated protein kinase kinase 6 [K04433; EC 2.7.12.2]
* MAPK12 (107204408): LOW QUALITY PROTEIN: mitogen-activated protein kinase 12 [K04441; EC 2.7.11.24]
* MAPK11 (107204409): mitogen-activated protein kinase 11 isoform X1 [K04441; EC 2.7.11.24]
* MAPK13 (107214801): mitogen-activated protein kinase 13 isoform X2 [K04441; EC 2.7.11.24]
* MAPK14 (107214802): mitogen-activated protein kinase 14 isoform X1 [K04441; EC 2.7.11.24]
* MAP2K4 (107212510): dual specificity mitogen-activated protein kinase kinase 4 [K04430; EC 2.7.12.2]
* MAP2K7 (107198843): dual specificity mitogen-activated protein kinase kinase 7 isoform X1 [K04431; EC 2.7.12.2]
* MAPK10 (107203419): mitogen-activated protein kinase 10 isoform X1 [K04440; EC 2.7.11.24]
* MAPK8 (107206805): mitogen-activated protein kinase 8 isoform X1 [K04440; EC 2.7.11.24]
* MAPK9 (107210724): mitogen-activated protein kinase 9 isoform X1 [K04440; EC 2.7.11.24]
* FOS (107206453): proto-oncogene c-Fos [K04379]
* JUN (107208073): transcription factor AP-1 [K04448]
* 107213896: interleukin-1 receptor antagonist protein-like [K04519]
* IL6 (107215587): interleukin-6 [K05405]
* 107203241: interleukin-8-like [K10030]
* 107203242: interleukin-8-like isoform X2 [K10030]
* 107203243: interleukin-8-like [K10030]
* CTNNB1 (107199815): catenin beta-1 isoform X1 [K02105]
* TCF7 (107210639): transcription factor 7 isoform X6 [K02620]
* TCF7L1 (107213891): transcription factor 7-like 1 [K04490]
* TCF7L2 (107206579): transcription factor 7-like 2 isoform X5 [K04491]
* LEF1 (107203557): lymphoid enhancer-binding factor 1 isoform X1 [K04492]
* MYC (107200993): myc proto-oncogene protein [K04377]
* FBXO22 (107209260): F-box only protein 22 [K10302]
* SKP1 (107210641): S-phase kinase-associated protein 1 [K03094]
* TNFRSF1A (107208773): tumor necrosis factor receptor superfamily member 1A isoform X2 [K03158]
* TRAF2 (107212160): TNF receptor-associated factor 2 isoform X2 [K03173; EC 2.3.2.27]
* TRADD (107210000): tumor necrosis factor receptor type 1-associated DEATH domain protein [K03171]
* 107210777: inhibitor of apoptosis protein isoform X1 [K16060]
* RIPK1 (107199939): receptor-interacting serine/threonine-protein kinase 1 isoform X1 [K02861; EC 2.7.11.1]
* GAPDH (107211477): glyceraldehyde-3-phosphate dehydrogenase [K00134; EC 1.2.1.12]
* TNFSF10 (107208991): tumor necrosis factor ligand superfamily member 10 [K04721]
* 107205625: LOW QUALITY PROTEIN: tumor necrosis factor receptor superfamily member 26-like [K04722]
* 107213952: LOW QUALITY PROTEIN: tumor necrosis factor receptor superfamily member 10B-like [K04722]
* FADD (107205253): FAS-associated death domain protein [K02373]
* CASP8 (107207226): caspase-8 isoform X1 [K04398; EC 3.4.22.61]
* 117244691: caspase-8-like isoform X1 [K04398; EC 3.4.22.61]
* BAX (107199046): apoptosis regulator BAX [K02159]
* BAK1 (107215027): bcl-2 homologous antagonist/killer isoform X2 [K14021]
* 107200910: cytochrome c [K08738]
* BCL2 (107200701): apoptosis regulator Bcl-2 [K02161]
* CASP3 (107203069): caspase-3 [K02187; EC 3.4.22.56]
* CASP7 (107207062): caspase-7 isoform X1 [K04397; EC 3.4.22.60]
* RHOB (107202620): rho-related GTP-binding protein RhoB [K07856]
* RHOH (107203587): rho-related GTP-binding protein RhoH [K07873]
* AKT3 (107201442): RAC-gamma serine/threonine-protein kinase [K04456; EC 2.7.11.1]
* AKT1 (107205807): RAC-alpha serine/threonine-protein kinase [K04456; EC 2.7.11.1]
* MLKL (107209967): mixed lineage kinase domain-like protein [K08849; EC 2.7.11.1]
* TXN2 (107204942): thioredoxin, mitochondrial [K03671]
* TXN (107216112): thioredoxin isoform X2 [K03671]
* 107214402: interleukin-18-like [K05482]
